EMBL GEMs Paraglaciecola arctica BSs20135: Glutamate metabolism
Organism: Paraglaciecola arctica BSs20135
6 reactions and 10 genes.
The model file names no subsystems; reactions are grouped by the subsystem or pathway that their identifiers have in BiGG, VMH, KEGG or MetaCyc, so a group may be only a fragment of its pathway.

1. Glutaminase (GLUNpp), EC 6.3.5.5
   L-Glutamine + H2O → L-Glutamate + Ammonium  (periplasm)
   Genes: WP_007617426.1

2. Glutamine synthetase (GLNS), EC 6.3.1.2
   ATP + L-Glutamate + Ammonium → ADP + L-Glutamine + H+ + Phosphate  (cytosol)
   Genes: WP_007616236.1 or WP_007624877.1 or WP_007625321.1

3. Glutaminase (GLUN), EC 6.3.5.5
   L-Glutamine + H2O → L-Glutamate + Ammonium  (cytosol)
   Genes: WP_007617315.1 or WP_007621332.1

4. Glutamate dehydrogenase  NAD (GLUDxi), EC 1.4.1.4
   L-Glutamate + H2O + Nicotinamide adenine dinucleotide → 2-Oxoglutarate + H+ + Nicotinamide adenine dinucleotide - reduced + Ammonium  (cytosol)
   Genes: WP_007616109.1

5. Glutamate dehydrogenase (NADP) (GLUDy), EC 1.4.1.4
   L-Glutamate + H2O + Nicotinamide adenine dinucleotide phosphate ⇌ 2-Oxoglutarate + H+ + Nicotinamide adenine dinucleotide phosphate - reduced + Ammonium  (cytosol)
   Genes: WP_007623590.1

6. Glutamate synthase (NADPH) (GLUSy), EC 1.4.1.13
   2-Oxoglutarate + L-Glutamine + H+ + Nicotinamide adenine dinucleotide phosphate - reduced → 2 L-Glutamate + Nicotinamide adenine dinucleotide phosphate  (cytosol)
   Genes: WP_007622628.1 and WP_007622629.1